L-phenylalanine degradation in Achromobacter aloeverae

Class: Amino-acid degradation. Proteins placed by automatic annotation (unreviewed entries).

Sub-pathway: acetoacetate and fumarate from L-phenylalanine
Step 4 of 6: homogentisate 1,2-dioxygenase (EC 1.13.11.5). Genes: hmgA (C7R54_13680, A0A4Q1HK87)
  homogentisate + O2 = 4-maleylacetoacetate + H(+) [RHEA:15449]

Not placed at a step:
Other members. Genes: fahA (C7R54_13675, A0A4Q1HLL1)
